Glycine cleavage in Limnoraphis sp. WC205

Genome GCA_022184905.1 (Cyanobacteriota); 5 of 5 orthologous groups present.

- GcvP1, Glycine cleavage system protein P (pyridoxal-binding), N-terminal domain (COG0403; EC 1.4.4.2): KA714_30170 (MCG5062116.1, 991 aa)
  N(6)-[(R)-lipoyl]-L-lysyl-[glycine-cleavage complex H protein] + glycine + H(+) = N(6)-[(R)-S(8)-aminomethyldihydrolipoyl]-L-lysyl-[glycine-cleavage complex H protein] + CO2
- GcvP2, Glycine cleavage system protein P (pyridoxal-binding), C-terminal domain (COG1003; EC 1.4.4.2): KA714_30170 (MCG5062116.1, 991 aa)
  N(6)-[(R)-lipoyl]-L-lysyl-[glycine-cleavage complex H protein] + glycine + H(+) = N(6)-[(R)-S(8)-aminomethyldihydrolipoyl]-L-lysyl-[glycine-cleavage complex H protein] + CO2
- GcvT, Glycine cleavage system protein T (aminomethyltransferase) (COG0404; EC 2.1.2.10): KA714_21885 (MCG5060550.1, 389 aa)
  N(6)-[(R)-S(8)-aminomethyldihydrolipoyl]-L-lysyl-[protein] + (6S)-5,6,7,8-tetrahydrofolate = N(6)-[(R)-dihydrolipoyl]-L-lysyl-[protein] + (6R)-5,10-methylene-5,6,7,8-tetrahydrofolate + NH4(+)
- GcvH, Glycine cleavage system protein H (lipoate-binding) (COG0509): KA714_30175 (MCG5062117.1, 129 aa)
- Lpd, Dihydrolipoyl dehydrogenase (COG1249; EC 1.8.1.4): KA714_09505 (MCG5058216.1, 485 aa), KA714_18725 (MCG5059960.1, 473 aa), KA714_27420 (MCG5061591.1, 477 aa), KA714_27490 (MCG5061605.1, 448 aa)
  N(6)-[(R)-dihydrolipoyl]-L-lysyl-[protein] + NAD(+) = N(6)-[(R)-lipoyl]-L-lysyl-[protein] + NADH + H(+)
